Chorismate biosynthesis in Clostridium cellulovorans 743B

Class: Metabolic intermediate biosynthesis. Proteins placed by automatic annotation (unreviewed entries).

Sub-pathway: chorismate from D-erythrose 4-phosphate and phosphoenolpyruvate
Step 1 of 7: 3-deoxy-7-phosphoheptulonate synthase (EC 2.5.1.54). Genes: Clocel_1300 (D9SVD0)
  D-erythrose 4-phosphate + phosphoenolpyruvate + H2O = 7-phospho-2-dehydro-3-deoxy-D-arabino-heptonate + phosphate [RHEA:14717]
Step 3 of 7: 3-dehydroquinate dehydratase (EC 4.2.1.10). Genes: aroQ (Clocel_0079, D9SMT3)
  3-dehydroquinate = 3-dehydroshikimate + H2O [RHEA:21096]
Step 4 of 7: shikimate dehydrogenase (NADP(+)) (EC 1.1.1.25). Genes: aroE (Clocel_1279, D9SVB0)
  shikimate + NADP(+) = 3-dehydroshikimate + NADPH + H(+) [RHEA:17737]
Step 5 of 7: shikimate kinase (EC 2.7.1.71). Genes: aroK (Clocel_0332, D9SPR3)
  shikimate + ATP = 3-phosphoshikimate + ADP + H(+) [RHEA:13121]
Step 6 of 7: 3-phosphoshikimate 1-carboxyvinyltransferase (EC 2.5.1.19). Genes: aroA (Clocel_0335, D9SPR6), aroA (Clocel_3000, D9ST29)
  3-phosphoshikimate + phosphoenolpyruvate = 5-O-(1-carboxyvinyl)-3-phosphoshikimate + phosphate [RHEA:21256]
Step 7 of 7: chorismate synthase (EC 4.2.3.5). Genes: aroC (Clocel_0078, D9SMT2), aroC (Clocel_0334, D9SPR5)
  5-O-(1-carboxyvinyl)-3-phosphoshikimate = chorismate + phosphate [RHEA:21020]
